A KEGG organism pathway
Organism: Streptomyces globisporus (Prokaryotes > Bacteria > Actinomycetota > Streptomyces)
Projected from a reference pathway through KEGG orthologs, so not all of it need apply to this organism.

Reaction sequence 1 (genes listed for only part of it):
Step 1: D-Glucose 1-phosphate => dTDP-glucose. dTTP + D-Glucose 1-phosphate <=> Diphosphate + dTDP-glucose (R02328, EC 2.7.7.24). Catalysed by glucose-1-phosphate thymidylyltransferase: WQO_33765.
Step 2: dTDP-glucose => dTDP-4-oxo-6-deoxy-D-glucose. dTDP-glucose <=> dTDP-4-oxo-6-deoxy-D-glucose + H2O (R06513, EC 4.2.1.46). Catalysed by dTDP-glucose 4,6-dehydratase: WQO_33835.
Step 3: dTDP-4-oxo-6-deoxy-D-glucose <=> dTDP-4-dehydro-beta-L-rhamnose (R06514, EC 5.1.3.13). Catalysed by dTDP-4-dehydrorhamnose 3,5-epimerase: WQO_33820.
Step 4: dTDP-4-dehydro-beta-L-rhamnose => dTDP-L-rhamnose. Reaction R02777. No gene is listed for this step.

Further reactions:
  dTDP-4-oxo-6-deoxy-D-allose => dTDP-4-oxo-5-C-methyl-L-rhamnose. S-Adenosyl-L-methionine + dTDP-4-oxo-6-deoxy-D-allose <=> S-Adenosyl-L-homocysteine + dTDP-4-oxo-5-C-methyl-L-rhamnose (R11020, EC 2.1.1.-). Catalysed by C-methyltransferase: WQO_33785.
  dTDP-6-deoxy-beta-L-talose <=> dTDP-L-rhamnose (R10279, EC 5.1.3.25). Catalysed by dTDP-L-rhamnose 4-epimerase: WQO_01510.
  dTDP-4-oxo-5-C-methyl-L-rhamnose <=> dTDP-4-amino-4,6-dideoxy-5-C-methyl-D-allose (R11464). Catalysed by aminotransferase: WQO_33775.
  dTDP-4-amino-4,6-dideoxy-5-C-methyl-D-allose <=> dTDP-4-dimethylamino-4,6-dideoxy-5-C-methyl-D-allose (R11465, EC 2.1.1.-). Catalysed by N-methyltransferase: WQO_33780.

Compounds on the reference map, across all species:
D-Glucose 1-phosphate; dTDP-4-dehydro-beta-L-rhamnose; dTDP-glucose; dTDP-6-deoxy-beta-L-talose; dTDP-L-rhamnose; dTDP-4-amino-4,6-dideoxy-D-glucose; dTDP-D-glucuronate; dTDP-3,4-dioxo-2,6-dideoxy-D-glucose; dTDP-D-fucose; dTDP-4-dimethylamino-4,6-dideoxy-5-C-methyl-D-allose; dTDP-4-oxo-5-C-methyl-L-rhamnose; dTDP-4-amino-4,6-dideoxy-5-C-methyl-D-allose; dTDP-4-oxo-6-deoxy-D-glucose; dTDP-3-oxo-6-deoxy-D-glucose; dTDP-3-oxo-4,6-dideoxy-D-glucose; dTDP-3-amino-3,4,6-trideoxy-D-glucose; dTDP-D-desosamine; dTDP-6-deoxy-D-allose; dTDP-3-methyl-4-oxo-2,6-dideoxy-L-allose; dTDP-L-mycarose; Maltol; dTDP-L-megosamine; dTDP-L-olivose; dTDP-L-oleandrose; dTDP-4-oxo-2,6-dideoxy-D-glucose; dTDP-3-amino-3,6-dideoxy-D-glucose; dTDP-4-oxo-6-deoxy-D-allose; dTDP-4-oxo-2,6-dideoxy-L-mannose; dTDP-4-oxo-2,6-dideoxy-D-allose; dTDP-D-mycaminose; dTDP-3-amino-2,3,6-trideoxy-4-keto-D-glucose; dTDP-5-dimethyl-L-lyxose; dTDP-3-oxo-2,6-dideoxy-D-glucose; dTDP-2,6-dideoxy-D-kanosamine; dTDP-D-angolosamine; dTDP-4-oxo-2,3,6-trideoxy-D-glucose; dTDP-4-amino-2,3,4,6-tetradeoxy-D-glucose; dTDP-D-forosamine; dTDP-3-methyl-4-oxo-2,6-dideoxy-D-glucose; dTDP-3-amino-3,6-dideoxy-alpha-D-galactopyranose; dTDP-3-dimethylamino-3,6-dideoxy-alpha-D-galactopyranose; dTDP-3-dehydro-6-deoxy-alpha-D-galactopyranose; dTDP-3-acetamido-3,6-dideoxy-alpha-D-galactopyranose; dTDP-alpha-D-fucofuranose; dTDP-3-O-methyl-4-oxo-2,6-dideoxy-L-mannose; dTDP-3-N,N-dimethylamino-2,3,6-trideoxy-4-keto-D-glucose; dTDP-3-N,N-dimethylamino-4-oxo-2,3,6-trideoxy-L-allose; dTDP-4-hydroxyamino-4,6-dideoxy-alpha-D-glucose; dTDP-4-deoxy-4-thio-alpha-D-digitoxose; dTDP-3-O-methyl-beta-L-rhamnose; dTDP-4-oxo-alpha-D-xylose; dTDP-4-oxo-2-deoxy-alpha-D-pentos-2-ene; dTDP-4-oxo-2-deoxy-beta-L-xylose; dTDP-4-amino-2,4-dideoxy-beta-L-xylose; dTDP-4-methylamino-2,4-dideoxy-beta-L-xylose; dTDP-4-ethylamino-3-O-methyl-2,4-dideoxy-L-threo-pentopyranose; dTDP-3-methyl-4-oxo-alpha-D-ribopyranose; dTDP-madurosamine

Name of this pathway: Polyketide sugar unit biosynthesis - Streptomyces globisporus
KEGG pathway sgb00523
Class: Metabolism > Metabolism of terpenoids and polyketides

Related pathways:
  Novobiocin biosynthesis; Amino sugar and nucleotide sugar metabolism; Streptomycin biosynthesis; Biosynthesis of enediyne antibiotics
